MapMan bin: Photosynthesis > photophosphorylation > photosystem II > PS-II complex > reaction center complex
Species: Coffea canephora
Database: MapMan bin assignment (PLAZA 5.0)
Identifier: 1.1.1.2.1
Parent bin: Photosynthesis > photophosphorylation > photosystem II > PS-II complex
Child terms with annotated genes: Photosynthesis > photophosphorylation > photosystem II > PS-II complex > reaction center complex > component PsbI (1)

Photosynthesis > photophosphorylation > photosystem II > PS-II complex > reaction center complex > component PsbI (1):
- Cc02_g24890
